A KEGG organism pathway
Organism: Lotus japonicus (Eukaryotes > Plants > Eudicots > Pea family)
The steps and any description are KEGG's general ones. This genome's genes are matched to them by orthology.

## Reaction sequence 1
(1) Pimeloyl-[acyl-carrier protein] => 8-Amino-7-oxononanoate. Pimeloyl-[acyl-carrier protein] + L-Alanine <=> 8-Amino-7-oxononanoate + Acyl-carrier protein + CO2 (R10124, EC 2.3.1.47). Catalysed by 8-amino-7-oxononanoate synthase: Lj0g3v0016659.1, Lj3g3v0807810.1, Lj3g3v0807810.2, Lj3g3v0807810.3, Lj3g3v0807810.4, Lj0g3v0209349.1, Lj0g3v0209349.2, Lj0g3v0209349.3, Lj3g3v3430110.1, Lj3g3v3430110.2, Lj3g3v3430110.3.
(2) New starting compound: Pimeloyl-CoA => 8-Amino-7-oxononanoate. Pimeloyl-CoA + L-Alanine <=> 8-Amino-7-oxononanoate + CoA + CO2 (R03210, EC 2.3.1.47). Catalysed by 8-amino-7-oxononanoate synthase: Lj0g3v0016659.1, Lj3g3v0807810.1, Lj3g3v0807810.2, Lj3g3v0807810.3, Lj3g3v0807810.4, Lj0g3v0209349.1, Lj0g3v0209349.2, Lj0g3v0209349.3, Lj3g3v3430110.1, Lj3g3v3430110.2, Lj3g3v3430110.3.
(3) 8-Amino-7-oxononanoate => 7,8-Diaminononanoate. S-Adenosyl-L-methionine + 8-Amino-7-oxononanoate <=> S-Adenosyl-4-methylthio-2-oxobutanoate + 7,8-Diaminononanoate (R03231, EC 2.6.1.62). Catalysed by bifunctional dethiobiotin synthetase / spermidine---8-amino-7-oxononanoate transaminase: Lj4g3v2081410.1, Lj4g3v2081410.2, Lj4g3v2081410.3.
(4) 7,8-Diaminononanoate => Dethiobiotin. ATP + 7,8-Diaminononanoate + CO2 <=> ADP + Orthophosphate + Dethiobiotin (R03182, EC 6.3.3.3). Catalysed by bifunctional dethiobiotin synthetase / spermidine---8-amino-7-oxononanoate transaminase: Lj4g3v2081410.1, Lj4g3v2081410.2, Lj4g3v2081410.3.
(5) Dethiobiotin => Biotin. Dethiobiotin + Sulfur donor + 2 S-Adenosyl-L-methionine + 2 e- + 2 H+ <=> Biotin + 2 L-Methionine + 2 5'-Deoxyadenosine (R01078, EC 2.8.1.6). Catalysed by biotin synthase: Lj3g3v3599460.1.

## Reaction sequence 2 (genes listed for only part of it)
(1) Malonyl-[acyl-carrier protein] => Malonyl-[acp] methyl ester. Reaction R09543. No gene is listed for this step.
(2) Malonyl-[acp] methyl ester => 3-Ketoglutaryl-[acp] methyl ester. Malonyl-[acp] methyl ester + Malonyl-[acyl-carrier protein] <=> 3-Ketoglutaryl-[acp] methyl ester + CO2 + Acyl-carrier protein (R10115, EC 2.3.1.179). Catalysed by 3-oxoacyl-[acyl-carrier-protein] synthase II: Lj0g3v0075349.1, Lj0g3v0190609.1, Lj0g3v0190609.2, Lj0g3v0092509.1, Lj0g3v0092509.2, Lj4g3v2214840.1, Lj4g3v3014310.1, Lj4g3v3014300.1, Lj6g3v1163990.1, Lj6g3v1163990.2.
(3) 3-Ketoglutaryl-[acp] methyl ester => 3-Hydroxyglutaryl-[acp] methyl ester. 3-Ketoglutaryl-[acp] methyl ester + NADPH + H+ <=> 3-Hydroxyglutaryl-[acp] methyl ester + NADP+ (R10116, EC 1.1.1.100). Catalysed by 3-oxoacyl-[acyl-carrier protein] reductase: Lj1g3v3964680.1, Lj0g3v0319049.1, Lj0g3v0331839.2.
(4) 3-Hydroxyglutaryl-[acp] methyl ester => Enoylglutaryl-[acp] methyl ester. 3-Hydroxyglutaryl-[acp] methyl ester <=> Enoylglutaryl-[acp] methyl ester + H2O (R10117, EC 4.2.1.59). Catalysed by 3-hydroxyacyl-[acyl-carrier-protein] dehydratase: Lj4g3v0340700.2.
(5) Enoylglutaryl-[acp] methyl ester => Glutaryl-[acp] methyl ester. Enoylglutaryl-[acp] methyl ester + NADPH + H+ <=> Glutaryl-[acp] methyl ester + NADP+ (R10118, EC 1.3.1.10). Catalysed by enoyl-[acyl-carrier protein] reductase I: Lj0g3v0249039.2, Lj3g3v3513650.1.
(6) Glutaryl-[acp] methyl ester => 3-Ketopimeloyl-[acp] methyl ester. Glutaryl-[acp] methyl ester + Malonyl-[acyl-carrier protein] <=> 3-Ketopimeloyl-[acp] methyl ester + CO2 + Acyl-carrier protein (R10119, EC 2.3.1.179). Catalysed by 3-oxoacyl-[acyl-carrier-protein] synthase II: Lj0g3v0075349.1, Lj0g3v0190609.1, Lj0g3v0190609.2, Lj0g3v0092509.1, Lj0g3v0092509.2, Lj4g3v2214840.1, Lj4g3v3014310.1, Lj4g3v3014300.1, Lj6g3v1163990.1, Lj6g3v1163990.2.
(7) 3-Ketopimeloyl-[acp] methyl ester => 3-Hydroxypimeloyl-[acp] methyl ester. 3-Ketopimeloyl-[acp] methyl ester + NADPH + H+ <=> 3-Hydroxypimeloyl-[acp] methyl ester + NADP+ (R10120, EC 1.1.1.100). Catalysed by 3-oxoacyl-[acyl-carrier protein] reductase: Lj1g3v3964680.1, Lj0g3v0319049.1, Lj0g3v0331839.2.
(8) 3-Hydroxypimeloyl-[acp] methyl ester => Enoylpimeloyl-[acp] methyl ester. 3-Hydroxypimeloyl-[acp] methyl ester <=> Enoylpimeloyl-[acp] methyl ester + H2O (R10121, EC 4.2.1.59). Catalysed by 3-hydroxyacyl-[acyl-carrier-protein] dehydratase: Lj4g3v0340700.2.
(9) Enoylpimeloyl-[acp] methyl ester => Pimeloyl-[acyl-carrier protein] methyl ester. Enoylpimeloyl-[acp] methyl ester + NADPH + H+ <=> Pimeloyl-[acyl-carrier protein] methyl ester + NADP+ (R10122, EC 1.3.1.10). Catalysed by enoyl-[acyl-carrier protein] reductase I: Lj0g3v0249039.2, Lj3g3v3513650.1.
(10) Pimeloyl-[acyl-carrier protein] methyl ester => Pimeloyl-[acyl-carrier protein]. Reaction R09725. No gene is listed for this step.

## Further reactions
- 8-Amino-7-(carboxyamino)nonanoate => Dethiobiotin. 8-Amino-7-(carboxyamino)nonanoate + ATP <=> Dethiobiotin + ADP + Orthophosphate (R12934, EC 6.3.3.3). Catalysed by bifunctional dethiobiotin synthetase / spermidine---8-amino-7-oxononanoate transaminase: Lj4g3v2081410.1, Lj4g3v2081410.2, Lj4g3v2081410.3.
- 8-Amino-7-oxononanoate => 7,8-Diaminononanoate. Spermidine + 8-Amino-7-oxononanoate <=> N-(3-Aminopropyl)-4-aminobutanal + 7,8-Diaminononanoate (R13517, EC 2.6.1.127). Catalysed by bifunctional dethiobiotin synthetase / spermidine---8-amino-7-oxononanoate transaminase: Lj4g3v2081410.1, Lj4g3v2081410.2, Lj4g3v2081410.3.

This pathway is Biotin metabolism - Lotus japonicus.
KEGG pathway lja00780
Class: Metabolism > Metabolism of cofactors and vitamins

Biotin (vitamin H or vitamin B7) is the essential cofactor of biotin-dependent carboxylases, such as pyruvate carboxylase and acetyl-CoA carboxylase. Mammals cannot synthesize biotin, while in bacteria, fungi, and plants it is synthesized from pimelate thioester through different pathways. In E. coli and many organisms, pimelate thioester is derived from malonyl-ACP. The pathway starts with the methylation to malonyl-ACP methyl ester, followed by the fatty acid chain elongation cycle to form pimeloyl-ACP methyl ester, which is then demethylated to form pimeloyl-ACP. Pimeloyl-ACP is converted to biotin through the final four steps in the biotin bicyclic ring assembly, which are conserved among biotin-producing organisms. In B. subtilis, biotin is derived from pimeloyl-ACP formed by oxidative cleavage of long-chain acyl-ACPs. Some bacteria synthesize biotin from pimeloyl-CoA derived from pimelate. Biotin is covalently attached to biotin-dependent carboxylase by biotin protein ligase, also known as holocarboxylase synthase in mammals, to form an active holocarboxylase. After degradation of the biotinylated carboxylase into biocytin, it is further degraded by biotinidase to release free biotin, which is recycled in holocarboxylase synthesis. Biotin is catabolized by beta-oxidation of the valeric acid side chain or oxidation of sulfur in the heterocyclic ring.

## Modules complete in this genome
- Biotin biosynthesis, pimeloyl-ACP/CoA => biotin (M00123)
